# Nucleotide metabolism > purines > catabolism > S-allantoin synthase (TTL)

Organism: Medicago truncatula
Source: MapMan bin assignment (PLAZA 5.0)

Genes assigned to this bin (1):
- Medtr8g010550

Identifier: 6.1.5.6
Parent bin: Nucleotide metabolism > purines > catabolism
